Entner-Doudoroff pathway in Actinopolyspora alba

Class: Carbohydrate metabolism. Proteins placed by automatic annotation (unreviewed entries).

Member: phosphogluconate dehydratase (EC 4.2.1.12). Genes: edd (SAMN04487819_10787, A0A1I1XDU9)
  6-phospho-D-gluconate = 2-dehydro-3-deoxy-6-phospho-D-gluconate + H2O [RHEA:17277]
